Protein homeostasis > autophagy > phagophore expansion > ATG8/12-activating E1 protein (ATG7)
Durio zibethinus, MapMan bin assignment (PLAZA 5.0)

Identifier: 19.3.3.2
Parent bin: Protein homeostasis > autophagy > phagophore expansion

Genes assigned to this bin (2):
- Duzib235G0019
- Duzib192G0329
